Riboflavin biosynthesis in Aneurinibacillus migulanus

Class: Cofactor biosynthesis. Proteins placed by automatic annotation (unreviewed entries).

Sub-pathway: 2-hydroxy-3-oxobutyl phosphate from D-ribulose 5-phosphate
Step 1 of 1: 3,4-dihydroxy-2-butanone-4-phosphate synthase (EC 4.1.99.12); GTP cyclohydrolase II (EC 3.5.4.25). Genes: ribBA (AF333_24215, A0A0D1XY07)
  D-ribulose 5-phosphate = (2S)-2-hydroxy-3-oxobutyl phosphate + formate + H(+) [RHEA:18457]
  GTP + 4 H2O = 2,5-diamino-6-hydroxy-4-(5-phosphoribosylamino)-pyrimidine + formate + 2 phosphate + 3 H(+) [RHEA:23704]

Sub-pathway: 5-amino-6-(D-ribitylamino)uracil from GTP
Step 2 of 4: diaminohydroxyphosphoribosylaminopyrimidine deaminase (EC 3.5.4.26); 5-amino-6-(5-phosphoribosylamino)uracil reductase (EC 1.1.1.193). Genes: AF333_24225 (A0A0D1UXZ6)
  2,5-diamino-6-hydroxy-4-(5-phosphoribosylamino)-pyrimidine + H2O + H(+) = 5-amino-6-(5-phospho-D-ribosylamino)uracil + NH4(+) [RHEA:21868]
  5-amino-6-(5-phospho-D-ribitylamino)uracil + NADP(+) = 5-amino-6-(5-phospho-D-ribosylamino)uracil + NADPH + H(+) [RHEA:17845]

Sub-pathway: riboflavin from 2-hydroxy-3-oxobutyl phosphate and 5-amino-6-(D-ribitylamino)uracil
Step 1 of 2: 6,7-dimethyl-8-ribityllumazine synthase (EC 2.5.1.78). Genes: ribH (AF333_24210, A0A0D1XC52)
  (2S)-2-hydroxy-3-oxobutyl phosphate + 5-amino-6-(D-ribitylamino)uracil = 6,7-dimethyl-8-(1-D-ribityl)lumazine + phosphate + 2 H2O + H(+) [RHEA:26152]
